Phenylalanine, tyrosine and tryptophan biosynthesis in Candidatus Blochmannia chromaiodes str. 640
Subsystem of Path2Models BMID000000142423, a genome-scale metabolic model of Candidatus Blochmannia chromaiodes str. 640. It holds 29 reactions and 16 genes.
The model assigns no subsystems; reactions are grouped by the KEGG pathway of their KEGG reaction, so a group may be only a fragment of its pathway. Arrows are two-way because the pipeline did not curate directions.

1. L-serine hydro-lyase [adding 1-C-(indol-3-yl)glycerol 3-phosphate; L-tryptophan and glyceraldehyde-3-phosphate-forming] (MNXR5139_i), EC 4.2.1.20
   H2O + D-glyceraldehyde 3-phosphate + L-tryptophan zwitterion <=> L-serine + (1S,2R)-1-C-(indol-3-yl)glycerol 3-phosphate(2-)  (intracellular)
   Genes: BCHRO640_454 or BCHRO640_455

2. (1S,2R)-1-C-(indol-3-yl)glycerol 3-phosphate D-glyceraldehyde-3-phosphate-lyase (MNXR5141_i), EC 4.1.2.8, 4.2.1.20
   indole + D-glyceraldehyde 3-phosphate <=> (1S,2R)-1-C-(indol-3-yl)glycerol 3-phosphate(2-)  (intracellular)
   Genes: BCHRO640_455

3. 1-(2-Carboxyphenylamino)-1-deoxy-D-ribulose-5-phosphate carboxy-lyase(cyclizing) (MNXR3091_i), EC 4.1.1.48
   H(+) + 1-(2-carboxylatophenylamino)-1-deoxy-D-ribulose 5-phosphate(3-) <=> CO(2) + H2O + (1S,2R)-1-C-(indol-3-yl)glycerol 3-phosphate(2-)  (intracellular)
   Genes: BCHRO640_453

4. prephenate hydro-lyase (decarboxylating; phenylpyruvate-forming) (MNXR4404_i), EC 1.3.1.12, 4.2.1.51, 4.2.1.91
   H(+) + prephenate <=> CO(2) + H2O + keto-phenylpyruvate  (intracellular)
   Genes: BCHRO640_186

5. L-arogenate hydro-lyase (decarboxylating; L-phenylalanine-forming) (MNXR8552_i), EC 4.2.1.51, 4.2.1.91
   H(+) + L-arogenate(1-) <=> CO(2) + H2O + L-phenylalanine  (intracellular)
   Genes: BCHRO640_186

6. Prephenate:NAD+ oxidoreductase(decarboxylating) (MNXR4402_i), EC 1.3.1.12, 1.3.1.43, 1.3.1.52
   prephenate + NAD(+) <=> NADH(2-) + CO(2) + 3-(4-hydroxyphenyl)pyruvate  (intracellular)
   Genes: BCHRO640_185

7. L-tyrosine:2-oxoglutarate aminotransferase (MNXR32524_i), EC 2.6.1.1, 2.6.1.5, 2.6.1.57, 2.6.1.9
   2-oxoglutarate + L-tyrosine zwitterion <=> 3-(4-hydroxyphenyl)pyruvate + L-glutamate  (intracellular)
   Genes: BCHRO640_493

8. Prephenate:NADP+ oxidoreductase(decarboxylating) (MNXR4403_i), EC 1.3.1.13, 1.3.1.43
   CO(2) + 3-(4-hydroxyphenyl)pyruvate + NADPH <=> NADP(+) + prephenate  (intracellular)
   Genes: BCHRO640_185

9. Shikimate:NADP+ 3-oxidoreductase (MNXR55917_i), EC 1.1.1.25, 1.1.1.282
   H(+) + NADPH + 3-Dehydroshikimate <=> NADP(+) + shikimate  (intracellular)
   Genes: BCHRO640_230

10. ATP:shikimate 3-phosphotransferase (MNXR4842_i), EC 2.7.1.71
   H(+) + 3-phosphoshikimate + ADP <=> ATP + shikimate  (intracellular)
   Genes: BCHRO640_608

11. Shikimate:pyrroloquinoline-quinone 3-oxidoreductase (MNXR59365_i), EC 1.1.5.8, 1.1.99.25
   3-Dehydroshikimate + pyrroloquinoline quinol(3-) <=> pyrroloquinoline quinone + shikimate  (intracellular)
   Genes: BCHRO640_230

12. shikimate:NAD+ 3-oxidoreductase (MNXR56274_i), EC 1.1.1.-, 1.1.1.25, 1.1.1.282
   H(+) + NADH(2-) + 3-Dehydroshikimate <=> shikimate + NAD(+)  (intracellular)
   Genes: BCHRO640_230

13. L-phenylalanine:NAD+ oxidoreductase (deaminating) (MNXR7121_i), EC 1.4.1.20, 1.4.1.9
   H2O + NAD(+) + L-phenylalanine <=> H(+) + NADH(2-) + NH4(+) + keto-phenylpyruvate  (intracellular)
   Genes: BCHRO640_493

14. chorismate pyruvate-lyase (amino-accepting; anthranilate-forming) (MNXR729_i), EC 4.1.3.27
   H(+) + anthranilate + H2O + pyruvate <=> NH4(+) + chorismate(2-)  (intracellular)
   Genes: BCHRO640_450 or BCHRO640_451

15. 5-O-(1-Carboxyvinyl)-3-phosphoshikimate phosphate-lyase (chorismate-forming) (MNXR1160_i), EC 4.2.3.5
   chorismate(2-) + phosphate <=> 5-O-(1-carboxylatovinyl)-3-phosphonatoshikimate  (intracellular)
   Genes: BCHRO640_531

16. Phosphoenolpyruvate:3-phosphoshikimate 5-O-(1-carboxyvinyl)-transferase (MNXR4464_i), EC 2.5.1.19
   3-phosphoshikimate + phosphoenolpyruvate <=> 5-O-(1-carboxylatovinyl)-3-phosphonatoshikimate + phosphate  (intracellular)
   Genes: BCHRO640_404

17. Chorismate pyruvate-lyase (amino-accepting) (MNXR32743_i), EC 4.1.3.27
   H(+) + anthranilate + pyruvate + L-glutamate <=> chorismate(2-) + L-glutamine zwitterion  (intracellular)
   Genes: BCHRO640_450 or BCHRO640_451

18. Chorismate pyruvatemutase (MNXR1159_i), EC 5.4.99.5
   chorismate(2-) <=> prephenate  (intracellular)
   Genes: BCHRO640_185 or BCHRO640_186

19. L-Phenylalanine:oxygen oxidoreductase (deaminating) (MNXR10200_i), EC 1.4.3.2
   H2O + dioxygen + L-phenylalanine <=> NH4(+) + keto-phenylpyruvate + hydrogen peroxide  (intracellular)
   Genes: BCHRO640_493

20. L-Tyrosine:oxygen oxidoreductase (deaminating) (MNXR14134_i), EC 1.4.3.2
   H(+) + H2O + dioxygen + L-tyrosine zwitterion <=> H(+) + NH4(+) + 3-(4-hydroxyphenyl)pyruvate + hydrogen peroxide  (intracellular)
   Genes: BCHRO640_493

21. L-tyrosine:pyruvate aminotransferase (MNXR18726_i), EC 2.6.1.58
   pyruvate + L-tyrosine zwitterion <=> 3-(4-hydroxyphenyl)pyruvate + L-alanine zwitterion  (intracellular)
   Genes: BCHRO640_493

22. L-phenylalanine:pyruvate aminotransferase (MNXR8072_i), EC 2.6.1.58
   pyruvate + L-phenylalanine <=> keto-phenylpyruvate + L-alanine zwitterion  (intracellular)
   Genes: BCHRO640_493

23. L-Phenylalanine:2-oxoglutarate aminotransferase (MNXR32168_i), EC 2.6.1.1, 2.6.1.24, 2.6.1.42, 2.6.1.5, 2.6.1.57, 2.6.1.58, 2.6.1.60, 2.6.1.7, 2.6.1.9
   2-oxoglutarate + L-phenylalanine <=> keto-phenylpyruvate + L-glutamate  (intracellular)
   Genes: BCHRO640_493

24. L-serine hydro-lyase (adding indole; L-tryptophan-forming) (MNXR5140_i), EC 4.2.1.122, 4.2.1.20
   H2O + L-tryptophan zwitterion <=> indole + L-serine  (intracellular)
   Genes: BCHRO640_454 or BCHRO640_455

25. Phosphoenolpyruvate:D-erythrose-4-phosphate C-(1-carboxyvinyl)transferase (phosphate hydrolysing, 2-carboxy-2-oxoethyl-forming) (MNXR1486_i), EC 2.5.1.54, 4.1.2.15
   H2O + D-erythrose 4-phosphate(2-) + phosphoenolpyruvate <=> 7-phospho-2-dehydro-3-deoxy-D-arabino-heptonate + phosphate  (intracellular)
   Genes: BCHRO640_184

26. 2-Dehydro-3-deoxy-D-arabino-heptonate 7-phosphate phosphate-lyase (cyclyzing) (MNXR1594_i), EC 4.2.3.4, 4.6.1.3
   (-)-3-dehydroquinate + phosphate <=> 7-phospho-2-dehydro-3-deoxy-D-arabino-heptonate  (intracellular)
   Genes: BCHRO640_607

27. N-(5-Phospho-D-ribosyl)anthranilate:pyrophosphate phosphoribosyl-transferase (MNXR55047_i), EC 2.4.2.18
   anthranilate + 5-phosphoribosyl diphosphate <=> diphosphate(3-) + N-(5-phosphonato-beta-D-ribosyl)anthranilate  (intracellular)
   Genes: BCHRO640_452

28. N-(5-Phospho-beta-D-ribosyl)anthranilate ketol-isomerase (MNXR4422_i), EC 5.3.1.24
   N-(5-phosphonato-beta-D-ribosyl)anthranilate <=> 1-(2-carboxylatophenylamino)-1-deoxy-D-ribulose 5-phosphate(3-)  (intracellular)
   Genes: BCHRO640_453

29. 3-Dehydroquinate hydro-lyase (MNXR55233_i), EC 4.2.1.10
   H2O + 3-Dehydroshikimate <=> (-)-3-dehydroquinate  (intracellular)
   Genes: BCHRO640_309